RNA processing > RNA modification > mRNA methylation > adenosine N6-methylation > adenosine N6-methyltransferase complex > regulatory component FIP37
Physcomitrium patens, MapMan bin assignment (PLAZA 5.0)

Identifier: 16.5.8.1.1.3
Parent bin: RNA processing > RNA modification > mRNA methylation > adenosine N6-methylation > adenosine N6-methyltransferase complex

Genes assigned to this bin (1):
- LOC112286135 (FKBP12-interacting protein of 37 kDa)
